Path2Models BMID000000140986: Reactions with no subsystem (part 4 of 6)
Organism: Caulobacter sp. (strain K31)
857 reactions and 766 genes.

reaction | equation | compartment | EC | gene rule | PMID
MNXR64009_i | a cis-delta17-C36:1-[acp] + a malonyl-[acp] ⇌ a cis-delta19-3-oxo-C38:1-[acp] + CO(2) + holo-[acyl-carrier protein] | intracellular | 2.3.1.41 | MetaCyc_GH0Y_2926_MONOMER or MetaCyc_GH0Y_3060_MONOMER | -
MNXR64020_i | a cis-delta11-3-oxo-C30:1-[acp] + CO(2) + holo-[acyl-carrier protein] ⇌ a cis-delta9-C28:1-[acp] + a malonyl-[acp] | intracellular | 2.3.1.41 | MetaCyc_GH0Y_2926_MONOMER or MetaCyc_GH0Y_3060_MONOMER | -
MNXR64045_i | a cis-delta5-C24:1-[acp] + a malonyl-[acp] ⇌ a cis-delta7-3-oxo-C26:1-[acp] + CO(2) + holo-[acyl-carrier protein] | intracellular | 2.3.1.41 | MetaCyc_GH0Y_2926_MONOMER or MetaCyc_GH0Y_3060_MONOMER | -
MNXR64052_i | H(+) + a cis-delta7-3-oxo-C26:1-[acp] + NADPH ⇌ a cis-delta7-3-hydroxyC26:1-[acp] + NADP(+) | intracellular | 1.1.1.100 | MetaCyc_GH0Y_2534_MONOMER | -
MNXR64073_i | H(+) + a cis,cis-delta9,27-3-oxo-C46:2-[acp] + NADPH ⇌ a cis,cis-delta9,27-3-hydroxyC46:2-[acp] + NADP(+) | intracellular | 1.1.1.100 | MetaCyc_GH0Y_2534_MONOMER | -
MNXR64065_i | H(+) + a cis,cis-delta15,27-3-oxo-C46:2-[acp] + NADPH ⇌ a cis,cis-delta15,27-3-hydroxyC46:2-[acp] + NADP(+) | intracellular | 1.1.1.100 | MetaCyc_GH0Y_2534_MONOMER | -
MNXR64059_i | H(+) + a cis,cis-delta19,37-3-oxo-C56:2-[acp] + NADPH ⇌ a cis,cis-delta19,37-3-hydroxy-C56:2-[acp] + NADP(+) | intracellular | 1.1.1.100 | MetaCyc_GH0Y_2534_MONOMER | -
MNXR64051_i | H(+) + a cis-delta15-3-oxo-C34:1-[acp] + NADPH ⇌ a cis-delta15-3-hydroxyC34:1-[acp] + NADP(+) | intracellular | 1.1.1.100 | MetaCyc_GH0Y_2534_MONOMER | -
MNXR64039_i | H(+) + a cis-delta13-3-oxo-C32:1-[acp] + NADPH ⇌ a cis-delta13-3-hydroxyC32:1-[acp] + NADP(+) | intracellular | 1.1.1.100 | MetaCyc_GH0Y_2534_MONOMER | -
MNXR23888_i | H(+) + a 3-oxo-petroslinoyl-[acp] + NADPH ⇌ a (R)-3-hydroxypetroselinoyl-[acp] + NADP(+) | intracellular | 1.1.1.100 | MetaCyc_GH0Y_2534_MONOMER | -
MNXR19616_i | H(+) + NADPH + a 3-oxoacyl-[acp] ⇌ NADP(+) + a (3R)-3-hydroxyacyl-[acyl-carrier protein] | intracellular | 1.1.1.100 | MetaCyc_GH0Y_2534_MONOMER | -
MNXR19611_i | H2O + a trans-2-enoyl-[acyl-carrier protein] ⇌ a (3R)-3-hydroxyacyl-[acyl-carrier protein] | intracellular | 4.2.1.59 | - | -
MNXR21506_i | H(+) + a 3-oxo-glutaryl-[acp] methyl ester + NADPH ⇌ a 3R-hydroxyglutaryl-[acp] methyl ester + NADP(+) | intracellular | 1.1.1.100 | - | -
MNXR21507_i | a 3R-hydroxyglutaryl-[acp] methyl ester ⇌ an enoylglutaryl-[acp] methyl ester + H2O | intracellular | 4.2.1.59 | - | -
MNXR62989_i | H(+) + NADPH + 3-oxo-docosapentaenoyl-CoA ⇌ NADP(+) + 3-hydroxy-docosapentaenoyl-CoA | intracellular | 1.1.1.100 | MetaCyc_GH0Y_2534_MONOMER | -
MNXR8605_i: S-(hydroxymethyl)glutathione:NADP+ oxidoreductase | H(+) + NADPH + S-formylglutathionate(1-) ⇌ S-(hydroxymethyl)glutathione(1-) + NADP(+) | intracellular | 1.1.1.284 | MetaCyc_GH0Y_3548_MONOMER | -
MNXR60400_i: NADPH:quinone oxidoreductase | H(+) + a quinone + NADPH ⇌ a quinol + NADP(+) | intracellular | 1.6.5.10, 1.6.5.2 | MetaCyc_GH0Y_2466_MONOMER or MetaCyc_GH0Y_4616_MONOMER or MetaCyc_GH0Y_4754_MONOMER | -
MNXR37177_i | a quinone + (S)-malate ⇌ a quinol + oxaloacetate | intracellular | 1.1.5.4 | MetaCyc_GH0Y_5058_MONOMER | -
MNXR64180_i | a quinone + shikimate ⇌ a quinol + 3-Dehydroshikimate | intracellular | 1.1.5.8 | MetaCyc_GH0Y_577_MONOMER | -
MNXR6776_i | oxaloacetate + phosphate ⇌ bicarbonate + phosphoenolpyruvate | intracellular | 4.1.1.31 | MetaCyc_GH0Y_1772_MONOMER | -
MNXR20175_i | H(+) + a carboxylated-biotinylated [BCCP dimer] + ADP + phosphate ⇌ ATP + bicarbonate + a biotinylated [BCCP dimer] | intracellular | 6.3.4.14 | MetaCyc_GH0Y_2580_MONOMER | -
MNXR62080_i | H(+) + ADP + phosphate + (S)-methylmalonyl-CoA ⇌ ATP + bicarbonate + propanoyl-CoA | intracellular | 6.4.1.3 | MetaCyc_GH0Y_1888_MONOMER or MetaCyc_GH0Y_3182_MONOMER | -
MNXR61852_i | H(+) + ADP + phosphate + malonyl-CoA ⇌ acetyl-CoA(4-) + ATP + bicarbonate | intracellular | 6.4.1.2 | MetaCyc_GH0Y_2580_MONOMER or MetaCyc_GH0Y_2581_MONOMER or MetaCyc_GH0Y_735_MONOMER | -
MNXR22346_i | H2O + 3-[(3aS,4S,5R,7aS)-5-hydroxy-7a-methyl-1-oxo-octahydro-1H-inden-4-yl]-3-oxopropanoyl-CoA ⇌ H(+) + 3-[(3aS,4S,5R,7aS)-5-hydroxy-7a-methyl-1-oxo-octahydro-1H-indene-4-carboxylate + acetyl-CoA(4-) | intracellular | 3.1.2.- | - | -
MNXR61851_i | CoA + acetoacetyl-CoA ⇌ 2 acetyl-CoA(4-) | intracellular | 2.3.1.9 | MetaCyc_GH0Y_1277_MONOMER or MetaCyc_GH0Y_1910_MONOMER or MetaCyc_GH0Y_2938_MONOMER or MetaCyc_GH0Y_3342_MONOMER or MetaCyc_GH0Y_4570_MONOMER or MetaCyc_GH0Y_1005_MONOMER or MetaCyc_GH0Y_1709_MONOMER or MetaCyc_GH0Y_1966_MONOMER or MetaCyc_GH0Y_4566_MONOMER or MetaCyc_GH0Y_5198_MONOMER | -
MNXR62028_i | CoA + 2-methylacetoacetyl-CoA(4-) ⇌ acetyl-CoA(4-) + propanoyl-CoA | intracellular | 2.3.1.9 | MetaCyc_GH0Y_1277_MONOMER or MetaCyc_GH0Y_1910_MONOMER or MetaCyc_GH0Y_2938_MONOMER or MetaCyc_GH0Y_3342_MONOMER or MetaCyc_GH0Y_4570_MONOMER or MetaCyc_GH0Y_1005_MONOMER or MetaCyc_GH0Y_1709_MONOMER or MetaCyc_GH0Y_1966_MONOMER or MetaCyc_GH0Y_4566_MONOMER or MetaCyc_GH0Y_5198_MONOMER | -
MNXR61505_i | CoA + 3alpha,7alpha,12alpha-trihydroxy-24-oxo-5beta-cholestan-26-oyl-CoA(4-) ⇌ choloyl-CoA + propanoyl-CoA | intracellular | 2.3.1.176 | MetaCyc_GH0Y_454_MONOMER or MetaCyc_GH0Y_3269_MONOMER | -
MNXR62672_i | CoA + 3,24-dioxocholest-4-en-26-oyl-CoA ⇌ 3-oxochol-4-en-24-oyl-CoA + propanoyl-CoA | intracellular | 2.3.1.176 | MetaCyc_GH0Y_454_MONOMER or MetaCyc_GH0Y_3269_MONOMER | -
MNXR63834_i | CoA + 3α,7α-dihydroxy-24-oxo-5β-cholestanoyl CoA ⇌ chenodeoxycholoyl-CoA + propanoyl-CoA | intracellular | 2.3.1.176 | MetaCyc_GH0Y_454_MONOMER or MetaCyc_GH0Y_3269_MONOMER | -
MNXR62625_i | CoA + β-ketovaleryl-CoA ⇌ acetyl-CoA(4-) + propanoyl-CoA | intracellular | 2.3.1.9 | MetaCyc_GH0Y_1277_MONOMER or MetaCyc_GH0Y_1910_MONOMER or MetaCyc_GH0Y_2938_MONOMER or MetaCyc_GH0Y_3342_MONOMER or MetaCyc_GH0Y_4570_MONOMER or MetaCyc_GH0Y_1005_MONOMER or MetaCyc_GH0Y_1709_MONOMER or MetaCyc_GH0Y_1966_MONOMER or MetaCyc_GH0Y_4566_MONOMER or MetaCyc_GH0Y_5198_MONOMER | -
MNXR63875_i | a biotinylated [BCCP dimer] + malonyl-CoA ⇌ a carboxylated-biotinylated [BCCP dimer] + acetyl-CoA(4-) | intracellular | 6.4.1.2 | MetaCyc_GH0Y_735_MONOMER | -
MNXR61995_i | CoA + 3-oxo-fatty acyl-CoA(4-) ⇌ acetyl-CoA(4-) + a 2,3,4-saturated fatty acyl CoA | intracellular | 2.3.1.16 | MetaCyc_GH0Y_128_MONOMER or MetaCyc_GH0Y_3655_MONOMER or MetaCyc_GH0Y_4059_MONOMER or MetaCyc_GH0Y_4804_MONOMER or MetaCyc_GH0Y_5142_MONOMER | -
MNXR63113_i | CoA + 3-oxodecanoyl-CoA ⇌ acetyl-CoA(4-) + octanoyl-CoA(4-) | intracellular | 2.3.1.16 | - | -
MNXR21332_i | CoA + 4-hydroxybenzoyl-acetyl-CoA ⇌ acetyl-CoA(4-) + 4-hydroxybenzoyl-CoA(4-) | intracellular | 2.3.1.16 | MetaCyc_GH0Y_128_MONOMER or MetaCyc_GH0Y_3655_MONOMER or MetaCyc_GH0Y_4059_MONOMER or MetaCyc_GH0Y_4804_MONOMER or MetaCyc_GH0Y_5142_MONOMER | -
MNXR62627_i | CoA + 3-oxohexanoyl-CoA ⇌ acetyl-CoA(4-) + butanoyl-CoA | intracellular | 2.3.1.16 | - | -
MNXR22325_i | CoA + 3,22-dioxochol-4-en-24-oyl-CoA ⇌ acetyl-CoA(4-) + 3-oxo-23,24-bisnorchol-4-en-22-oyl-CoA | intracellular | 2.3.1.16 | MetaCyc_GH0Y_128_MONOMER or MetaCyc_GH0Y_3655_MONOMER or MetaCyc_GH0Y_4059_MONOMER or MetaCyc_GH0Y_4804_MONOMER or MetaCyc_GH0Y_5142_MONOMER | -
MNXR61853_i | CoA + a [methyl-Co(III) corrinoid Fe-S protein] + carbon monoxide ⇌ acetyl-CoA(4-) + a [Co(I) corrinoid Fe-S protein] | intracellular | 2.3.1.169 | MetaCyc_GH0Y_112_MONOMER | -
MNXR61623_i | acetoacetate + butanoyl-CoA ⇌ butyrate + acetoacetyl-CoA | intracellular | 2.8.3.9 | MetaCyc_GH0Y_4753_MONOMER | -
MNXR63284_i | H(+) + NADPH + acetoacetyl-CoA ⇌ (R)-3-hydroxybutanoyl-CoA(4-) + NADP(+) | intracellular | 1.1.1.36 | - | -
MNXR62581_i | H(+) + plastoquinone-9 + NADPH ⇌ plastoquinol-9 + NADP(+) | intracellular | 1.6.5.2 | - | -
MNXR22015_i | plastoquinol-9 + 9,9',15-tri-cis-zeta-carotene ⇌ plastoquinone-9 + 15,9'-di-cis-phytofluene | intracellular | 1.3.5.5 | MetaCyc_GH0Y_1725_MONOMER | -
MNXR22014_i | plastoquinol-9 + 15,9'-di-cis-phytofluene ⇌ plastoquinone-9 + 15-cis-phytoene | intracellular | 1.3.5.5 | MetaCyc_GH0Y_1725_MONOMER | -
MNXR21412_i | 2 plastoquinol-9 + 9,9',15-tri-cis-zeta-carotene ⇌ 2 plastoquinone-9 + 15-cis-phytoene | intracellular | 1.3.5.5 | MetaCyc_GH0Y_1725_MONOMER | -
MNXR62927_i | 2 trans,trans,cis-Geranylgeranyl diphosphate ⇌ 2 diphosphate(3-) + 15-cis-phytoene | intracellular | 2.5.1.32 | MetaCyc_GH0Y_1724_MONOMER | -
MNXR22341_i | diphosphate(3-) + AMP + 3-[(3aS,4S,7aS)-7a-methyl-1,5-dioxo-octahydro-1H-inden-4-yl]propanoyl-CoA ⇌ CoA + ATP + 9,17-dioxo-1,2,3,4,10,19-hexanorandrostan-5-oate | intracellular | 6.2.1.3 | MetaCyc_GH0Y_5352_MONOMER or MetaCyc_GH0Y_427_MONOMER or MetaCyc_GH0Y_1356_MONOMER or MetaCyc_GH0Y_1701_MONOMER or MetaCyc_GH0Y_3572_MONOMER or MetaCyc_GH0Y_4024_MONOMER or MetaCyc_GH0Y_4390_MONOMER | -
RXN66-484 | pristanate + CoA + ATP ⇌ pristanoyl-CoA + diphosphate(3-) + AMP | intracellular | - | MetaCyc_GH0Y_5352_MONOMER or MetaCyc_GH0Y_427_MONOMER or MetaCyc_GH0Y_1356_MONOMER or MetaCyc_GH0Y_1701_MONOMER or MetaCyc_GH0Y_3572_MONOMER or MetaCyc_GH0Y_4024_MONOMER or MetaCyc_GH0Y_4390_MONOMER | -
MNXR20176_i | a biotinylated [BCCP monomer] + diphosphate(3-) + AMP ⇌ a [biotin-carboxyl-carrier protein monomer] + ATP + biotin | intracellular | 6.3.4.15 | MetaCyc_GH0Y_2835_MONOMER | -
RXN66-480 | phytenate: C20H37O2 + ATP + CoA ⇌ phytenoyl-CoA: C41H68N7O17P3S + AMP + diphosphate(3-) | intracellular | - | MetaCyc_GH0Y_5352_MONOMER or MetaCyc_GH0Y_427_MONOMER or MetaCyc_GH0Y_1356_MONOMER or MetaCyc_GH0Y_1701_MONOMER or MetaCyc_GH0Y_3572_MONOMER or MetaCyc_GH0Y_4024_MONOMER or MetaCyc_GH0Y_4390_MONOMER | -
MNXR63932_i | H(+) + a 1,2-diacylglycerol-3-phosphate + CTP(3-) ⇌ diphosphate(3-) + a CDP-2,3,4-saturated-diacylglycerol | intracellular | 2.7.7.41 | MetaCyc_GH0Y_2817_MONOMER | -
MNXR55353_i | diphosphate(3-) + (Z)-15-tetracosenoyl-CoA + AMP ⇌ CoA + ATP + nervonate | intracellular | 6.2.1.3 | MetaCyc_GH0Y_5352_MONOMER or MetaCyc_GH0Y_427_MONOMER or MetaCyc_GH0Y_1356_MONOMER or MetaCyc_GH0Y_1701_MONOMER or MetaCyc_GH0Y_3572_MONOMER or MetaCyc_GH0Y_4024_MONOMER or MetaCyc_GH0Y_4390_MONOMER | -
MNXR2015_i | diphosphate(3-) + AMP + linoleoyl-CoA(4-) ⇌ CoA + linoleate + ATP | intracellular | 6.2.1.3 | MetaCyc_GH0Y_5352_MONOMER or MetaCyc_GH0Y_427_MONOMER or MetaCyc_GH0Y_1356_MONOMER or MetaCyc_GH0Y_1701_MONOMER or MetaCyc_GH0Y_3572_MONOMER or MetaCyc_GH0Y_4024_MONOMER or MetaCyc_GH0Y_4390_MONOMER | -
RXN66-483 | a 2-methyl branched 2,3,4-saturated fatty acid: + CoA + ATP ⇌ a 2-methyl branched 2,3,4-saturated fatty acyl-CoA: + diphosphate(3-) + AMP | intracellular | - | MetaCyc_GH0Y_5352_MONOMER or MetaCyc_GH0Y_427_MONOMER or MetaCyc_GH0Y_1356_MONOMER or MetaCyc_GH0Y_1701_MONOMER or MetaCyc_GH0Y_3572_MONOMER or MetaCyc_GH0Y_4024_MONOMER or MetaCyc_GH0Y_4390_MONOMER | -
MNXR1994_i | caprate + CoA + ATP ⇌ diphosphate(3-) + AMP + decanoyl-CoA | intracellular | 6.2.1.3 | MetaCyc_GH0Y_5352_MONOMER or MetaCyc_GH0Y_427_MONOMER or MetaCyc_GH0Y_1356_MONOMER or MetaCyc_GH0Y_1701_MONOMER or MetaCyc_GH0Y_3572_MONOMER or MetaCyc_GH0Y_4024_MONOMER or MetaCyc_GH0Y_4390_MONOMER | -
MNXR1984_i | H2O + decanoyl-CoA ⇌ H(+) + caprate + CoA | intracellular | 3.1.2.2, 3.1.2.20 | - | -
MNXR62726_i | diphosphate(3-) + AMP + eicosapentaenoyl-CoA ⇌ CoA + all-cis-5,8,11,14,17-icosapentaenoate + ATP | intracellular | 6.2.1.3 | MetaCyc_GH0Y_5352_MONOMER or MetaCyc_GH0Y_427_MONOMER or MetaCyc_GH0Y_1356_MONOMER or MetaCyc_GH0Y_1701_MONOMER or MetaCyc_GH0Y_3572_MONOMER or MetaCyc_GH0Y_4024_MONOMER or MetaCyc_GH0Y_4390_MONOMER | -
MNXR55347_i | diphosphate(3-) + AMP + α-linolenoyl-CoA ⇌ CoA + ATP + alpha-linolenate | intracellular | 6.2.1.3 | MetaCyc_GH0Y_5352_MONOMER or MetaCyc_GH0Y_427_MONOMER or MetaCyc_GH0Y_1356_MONOMER or MetaCyc_GH0Y_1701_MONOMER or MetaCyc_GH0Y_3572_MONOMER or MetaCyc_GH0Y_4024_MONOMER or MetaCyc_GH0Y_4390_MONOMER | -
MNXR2041_i | diphosphate(3-) + AMP + octanoyl-CoA(4-) ⇌ CoA + ATP + octanoate | intracellular | 6.2.1.2, 6.2.1.3 | MetaCyc_GH0Y_5352_MONOMER or MetaCyc_GH0Y_427_MONOMER or MetaCyc_GH0Y_1356_MONOMER or MetaCyc_GH0Y_1701_MONOMER or MetaCyc_GH0Y_3572_MONOMER or MetaCyc_GH0Y_4024_MONOMER or MetaCyc_GH0Y_4390_MONOMER | -
MNXR57146_i: CTP:N-acylneuraminate cytidylyltransferase | diphosphate(3-) + CMP-N-acyl-beta-neuraminate ⇌ N-acylneuraminate + CTP(3-) | intracellular | 2.7.7.43 | MetaCyc_GH0Y_63_MONOMER or MetaCyc_GH0Y_2913_MONOMER or MetaCyc_GH0Y_4348_MONOMER | -
MNXR63849_i | H(+) + diphosphate(3-) + CMP-N-acetyl-beta-neuraminate ⇌ CTP(3-) + N-acetylneuraminate | intracellular | 2.7.7.43 | - | -
MNXR62044_i | H2O + N-acetyl-alpha-D-mannosamine + phosphoenolpyruvate ⇌ phosphate + N-acetylneuraminate | intracellular | 2.5.1.56 | MetaCyc_GH0Y_4353_MONOMER | -
MNXR9881_i | 2 H2O + CTP(3-) ⇌ H(+) + 2 H(+) + CMP + 2 phosphate | intracellular | 3.6.1.5 | - | -
MNXR21418_i | a carboxy-adenylated small subunit of molybdopterin synthase + diphosphate(3-) ⇌ a small subunit of molybdopterin synthase + ATP | intracellular | 2.7.7.80 | - | -
MNXR63500_i | 2 a small subunit of molybdopterin synthase + molybdopterin(3-) ⇌ 2 a thiocarboxylated small subunit of molybdopterin synthase + precursor Z + H2O | intracellular | 2.8.1.12 | MetaCyc_GH0Y_58_MONOMER | -
MNXR22178_i | a carboxy-adenylated small subunit of molybdopterin synthase + an [L-cysteine desulfurase]-S-sulfanyl-L-cysteine ⇌ a thiocarboxylated small subunit of molybdopterin synthase + AMP + an L-cysteine desulfurase | intracellular | 2.8.1.11 | - | -
MNXR22265_i | AMP + an L-cysteine desulfurase + a thiocarboxy-adenylated-[ThiS-Protein] ⇌ an [L-cysteine desulfurase]-S-sulfanyl-L-cysteine + a carboxy-adenylated-[ThiS sulfur-carrier protein] | intracellular | - | - | -
MNXR24160_i | L-cysteine zwitterion + an L-cysteine desulfurase ⇌ L-alanine zwitterion + an [L-cysteine desulfurase]-S-sulfanyl-L-cysteine | intracellular | 2.8.1.7 | - | -
MNXR49832_i | L-cysteine zwitterion + a [ThiI sulfur-carrier protein]-L-cysteine ⇌ a [ThiI sulfur-carrier protein]-S-sulfanylcysteine + L-alanine zwitterion | intracellular | 2.8.1.7 | MetaCyc_GH0Y_2603_MONOMER | -
MNXR24016_i | a ThiI sulfur-carrier protein + AMP + a thiocarboxy-adenylated-[ThiS-Protein] ⇌ a [ThiI sulfur-carrier protein]-S-sulfanylcysteine + a carboxy-adenylated-[ThiS sulfur-carrier protein] | intracellular | - | - | -
MNXR9544_i | diphosphate(3-) + precursor Z ⇌ GTP | intracellular | 4.1.99.18 | MetaCyc_GH0Y_3909_MONOMER | -
MNXR63502_i | H(+) + ATP + molybdopterin(3-) ⇌ diphosphate(3-) + adenylyl-molybdopterin | intracellular | 2.7.7.75 | - | -
MNXR61222_i: adenylyl-molybdopterin:molybdate molybdate transferase (AMP-forming) | H(+) + molybdic acid + adenylyl-molybdopterin ⇌ 3 H(+) + AMP + H2O + MoO2-molybdopterin cofactor | intracellular | 2.10.1.1 | MetaCyc_GH0Y_4506_MONOMER | -
MNXR36946_i | H2O + ribonucleoside triphosphate ⇌ H(+) + diphosphate(3-) + a nucleoside monophosphate | intracellular | 3.6.1.19 | MetaCyc_GH0Y_2629_MONOMER | -
MNXR61655_i | H2O + a RNA-DNA hybrid ⇌ DNA + a nucleoside monophosphate | intracellular | 3.1.26.4 | MetaCyc_GH0Y_4416_MONOMER or MetaCyc_GH0Y_4445_MONOMER | -
MNXR37948_i | DNA ⇌ a nucleoside monophosphate | intracellular | 3.1.11.- | MetaCyc_GH0Y_848_MONOMER or MetaCyc_GH0Y_1183_MONOMER | -
MNXR61640_i | a nucleoside monophosphate + polynucleotide ⇌ a tRNA precursor | intracellular | 3.1.13.5 | MetaCyc_GH0Y_2562_MONOMER | -
MNXR38002_i | a tRNA precursor with a short 3' extension ⇌ an uncharged tRNA + a nucleoside monophosphate | intracellular | 3.1.13.5 | MetaCyc_GH0Y_2562_MONOMER | -
MNXR24308_i | a tRNA precursor with a 5' extension ⇌ a single-stranded RNA + an uncharged tRNA | intracellular | 3.1.26.5 | MetaCyc_GH0Y_2588_MONOMER or MetaCyc_GH0Y_2686_MONOMER | -
MNXR24321_i | RNase E mRNA processing substrate ⇌ RNase E processing product mRNA + a single-stranded RNA | intracellular | 3.1.26.12 | MetaCyc_GH0Y_2588_MONOMER or MetaCyc_GH0Y_2686_MONOMER | -
MNXR19661_i | RNase E degradation substrate mRNA ⇌ a single-stranded RNA | intracellular | 3.1.26.12 | MetaCyc_GH0Y_2588_MONOMER or MetaCyc_GH0Y_2686_MONOMER | -
MNXR24322_i | 5S rRNA + 2 a single-stranded RNA ⇌ 9S rRNA | intracellular | 3.1.26.12 | MetaCyc_GH0Y_2588_MONOMER or MetaCyc_GH0Y_2686_MONOMER | -
MNXR19665_i | a tRNA precursor with a 5' extension and a short 3' extension ⇌ a single-stranded RNA + a tRNA precursor with a short 3' extension | intracellular | 3.1.26.5 | MetaCyc_GH0Y_643_MONOMER or MetaCyc_GH0Y_2588_MONOMER or MetaCyc_GH0Y_2686_MONOMER | -
MNXR24323_i | RNase G degradation substrate mRNA ⇌ 2 a single-stranded RNA | intracellular | 3.1.26.12 | MetaCyc_GH0Y_2588_MONOMER or MetaCyc_GH0Y_2686_MONOMER | -
MNXR19663_i | RNase III mRNA processing substrate ⇌ RNase III processing product mRNA + 2 a single-stranded RNA | intracellular | 3.1.26.3 | MetaCyc_GH0Y_2588_MONOMER or MetaCyc_GH0Y_2686_MONOMER or MetaCyc_GH0Y_1750_MONOMER | -
MNXR38000_i | ribonucleoside diphosphate + an uncharged tRNA ⇌ a tRNA precursor with a short 3' extension + phosphate | intracellular | 2.7.7.56 | MetaCyc_GH0Y_169_MONOMER | -
MNXR38001_i | a tRNA precursor with a 5' extension and a short 3' extension ⇌ a tRNA precursor with a 5' extension + a nucleoside monophosphate | intracellular | 3.1.13.5 | MetaCyc_GH0Y_2562_MONOMER | -
MNXR37944_i | a tRNA precursor with a 5' extension and a long 3' trailer ⇌ a tRNA precursor with a 5' extension + a nucleoside monophosphate | intracellular | 3.1.13.1 | MetaCyc_GH0Y_1511_MONOMER | -
MNXR37999_i | ribonucleoside diphosphate + a tRNA precursor with a 5' extension ⇌ a tRNA precursor with a 5' extension and a short 3' extension + phosphate | intracellular | 2.7.7.56 | MetaCyc_GH0Y_169_MONOMER | -
MNXR24313_i | a polycistronic tRNA precursor ⇌ a tRNA precursor with a 5' extension and a short 3' extension + a polycistronic tRNA precursor | intracellular | 3.1.26.12 | MetaCyc_GH0Y_2588_MONOMER or MetaCyc_GH0Y_2686_MONOMER | -
MNXR37998_i | a tRNA precursor with a 5' extension and a long 3' trailer ⇌ a tRNA precursor with a 5' extension and a short 3' extension + a nucleoside monophosphate | intracellular | 3.1.13.1 | MetaCyc_GH0Y_2588_MONOMER or MetaCyc_GH0Y_2686_MONOMER or MetaCyc_GH0Y_1511_MONOMER | -
MNXR62054_i | H2O + a dinucleotide (nucleic acid) ⇌ 2 H(+) + 2 a nucleoside monophosphate | intracellular | 3.6.1.9 | MetaCyc_GH0Y_1386_MONOMER or MetaCyc_GH0Y_1655_MONOMER | -
MNXR36848_i | a nucleoside monophosphate ⇌ RNase II degradation substrate mRNA | intracellular | 3.1.13.1 | MetaCyc_GH0Y_2588_MONOMER or MetaCyc_GH0Y_2686_MONOMER or MetaCyc_GH0Y_1511_MONOMER | -
MNXR38004_i | a nucleoside monophosphate ⇌ mutated tRNA | intracellular | 3.1.13.1 | MetaCyc_GH0Y_1511_MONOMER | -
MNXR61637_i | H2O + single-stranded DNA ⇌ a single-stranded oligodeoxyribonucleotide + a nucleoside monophosphate | intracellular | 3.1.11.6 | MetaCyc_GH0Y_3348_MONOMER or MetaCyc_GH0Y_1233_MONOMER | -
MNXR36394_i: 5'-ribonucleotide phosphohydrolase | H2O + a nucleoside monophosphate ⇌ ribonucleoside + phosphate | intracellular | 3.1.3.31, 3.1.3.5 | MetaCyc_GH0Y_3142_MONOMER | -
MNXR24306_i | a polycistronic tRNA precursor ⇌ a polycistronic tRNA precursor + a tRNA precursor with a 5' extension and a long 3' trailer | intracellular | 3.1.26.12 | MetaCyc_GH0Y_2588_MONOMER or MetaCyc_GH0Y_2686_MONOMER | -
MNXR36914_i | DNA + 2,6-diamino-5-formamido-4-hydroxypyrimidine ⇌ a DNA containing ring-opened 7-methylguanine + H2O | intracellular | 3.2.2.23 | MetaCyc_GH0Y_5129_MONOMER | -
MNXR61938_i | DNA + NAD(+) + (deoxynucleotides)(m) ⇌ AMP + beta-nicotinamide D-ribonucleotide + (deoxynucleotides)(m) | intracellular | 6.5.1.2 | MetaCyc_GH0Y_3125_MONOMER | -
MNXR59141_i: Deoxynucleoside triphosphate:DNA deoxynucleotidyltransferase | 2'-deoxyribonucleoside triphosphate + DNA ⇌ diphosphate(3-) + DNA | intracellular | 2.7.7.31, 2.7.7.49, 2.7.7.7 | MetaCyc_GH0Y_848_MONOMER or MetaCyc_GH0Y_1183_MONOMER or MetaCyc_GH0Y_2035_MONOMER or MetaCyc_GH0Y_2548_MONOMER or MetaCyc_GH0Y_5082_MONOMER or MetaCyc_GH0Y_164_MONOMER or MetaCyc_GH0Y_223_MONOMER or MetaCyc_GH0Y_475_MONOMER or MetaCyc_GH0Y_1503_MONOMER or MetaCyc_GH0Y_2037_MONOMER or MetaCyc_GH0Y_2714_MONOMER or MetaCyc_GH0Y_2825_MONOMER or MetaCyc_GH0Y_4512_MONOMER or MetaCyc_GH0Y_4626_MONOMER or MetaCyc_GH0Y_5065_MONOMER or MetaCyc_GH0Y_5255_MONOMER | -
MNXR20434_i | ATP + a glutamine synthase ⇌ diphosphate(3-) + adenylyl-glutamine synthase | intracellular | 2.7.7.42 | MetaCyc_GH0Y_3927_MONOMER | -
MNXR64146_i | diphosphate(3-) + AMP + a (R)-2-hydroxy straight chain 2,3,4-saturated fatty acyl CoA ⇌ CoA + ATP + a (R)-2-hydroxy straight chain 2,3,4-saturated fatty acid | intracellular | 6.2.1.- | - | -
MNXR63935_i | Dimethylallyl diphosphate + polynucleotide ⇌ diphosphate(3-) + a tRNA containing N6-dimethylallyladenosine | intracellular | 2.5.1.75 | MetaCyc_GH0Y_3380_MONOMER | -
MNXR21397_i | H(+) + diphosphate(3-) + N-acetylmuramoyl-L-alanyl-D-isoglutaminyl-N-(β-D-asparaginyl)-L-lysyl-D-alanyl-D-alanine-diphosphoundecaprenyl-N-acetylglucosamine + AMP ⇌ N-acetylmuramoyl-L-alanyl-D-isoglutaminyl-N-(β-D-asparatyl)-L-lysyl-D-alanyl-D-alanine-diphosphoundecaprenyl-N-acetylglucosamine + NH4(+) + ATP | intracellular | 6.3.1.- | MetaCyc_GH0Y_5245_MONOMER or MetaCyc_GH0Y_1999_MONOMER or MetaCyc_GH0Y_2257_MONOMER | -
MNXR20142_i | H(+) + H2O + dioxygen + L-argininium(1+) ⇌ H(+) + 5-guanidino-2-oxopentanoate + NH4(+) + hydrogen peroxide | intracellular | 1.4.3.2 | MetaCyc_GH0Y_1388_MONOMER | -
MNXR13332_i: L-Amino-acid:oxygen oxidoreductase (deaminating) | H2O + an L-amino acid + dioxygen ⇌ NH4(+) + hydrogen peroxide + a 2-oxocarboxylate | intracellular | 1.4.3.1, 1.4.3.11, 1.4.3.2, 1.4.3.3, 1.4.3.7 | MetaCyc_GH0Y_1388_MONOMER | -
MNXR22523_i | H2O + an oxidized amicyanin + methylammonium ⇌ NH4(+) + a reduced amicyanin + formaldehyde | intracellular | 1.4.9.1 | MetaCyc_GH0Y_559_MONOMER or MetaCyc_GH0Y_562_MONOMER | -
MNXR6753_i: Bromochloromethane halidohydrolase | H2O + bromochloromethane ⇌ 2 H(+) + Cl(-) + formaldehyde + bromide | intracellular | 3.8.1.1 | MetaCyc_GH0Y_2687_MONOMER | -
MNXR61974_i | H(+) + 2,4-dinitrophenyl-S-glutathione + Cl(-) ⇌ 1-chloro-2,4-dinitrobenzene + glutathione | intracellular | 2.5.1.18 | MetaCyc_GH0Y_3583_MONOMER or MetaCyc_GH0Y_4762_MONOMER | -
MNXR63158_i | glutathione + 4-hydroxynon-2-enal ⇌ 4-hydroxy-2-nonenal-glutathione conjugate | intracellular | 2.5.1.18 | MetaCyc_GH0Y_3583_MONOMER or MetaCyc_GH0Y_4762_MONOMER | -
MNXR20437_i | glutathione + RX ⇌ HX + a glutathione-toxin conjugate | intracellular | 2.5.1.18 | MetaCyc_GH0Y_3583_MONOMER or MetaCyc_GH0Y_4762_MONOMER | -
MNXR59599_i: S-(2-Hydroxyacyl)glutathione hydrolase | H2O + S-(2-hydroxyacyl)glutathione ⇌ glutathione + 2-hydroxy carboxylate | intracellular | 3.1.2.6 | MetaCyc_GH0Y_381_MONOMER | -
MNXR61871_i | H2O + an alkylamine + an oxidized cytochrome c550 ⇌ NH4(+) + aldehyde + a reduced cytochrome c550 | intracellular | 1.4.2.- | MetaCyc_GH0Y_559_MONOMER or MetaCyc_GH0Y_562_MONOMER | -
MNXR24220_i | 7 H(+) + nitrite + 6 a reduced cytochrome c552 ⇌ 6 an oxidized cytochrome c552 + NH4(+) + 2 H2O | intracellular | 1.7.2.2 | MetaCyc_GH0Y_3297_MONOMER | -
RXN-13854 | NH4(+) + 2 H2O + 3 NAD(+) ⇌ nitrite + 3 NADH(2-) + 4 H(+) | intracellular | - | MetaCyc_GH0Y_3297_MONOMER | -
MNXR9877_i | 2 H(+) + AMP + NMNH ⇌ NADH(2-) + H2O | intracellular | 3.6.1.18, 3.6.1.22, 3.6.1.9 | MetaCyc_GH0Y_1386_MONOMER or MetaCyc_GH0Y_1655_MONOMER | -
MNXR8926_i: Secondary_alcohol:NAD+ oxidoreductase | H(+) + NADH(2-) + ketone ⇌ a secondary alcohol + NAD(+) | intracellular | 1.1.1.1, 1.1.1.- | MetaCyc_GH0Y_5357_MONOMER or MetaCyc_GH0Y_5167_MONOMER or MetaCyc_GH0Y_5169_MONOMER or MetaCyc_GH0Y_432_MONOMER or MetaCyc_GH0Y_438_MONOMER or MetaCyc_GH0Y_502_MONOMER or MetaCyc_GH0Y_646_MONOMER or MetaCyc_GH0Y_744_MONOMER or MetaCyc_GH0Y_1550_MONOMER or MetaCyc_GH0Y_1919_MONOMER or MetaCyc_GH0Y_1928_MONOMER or MetaCyc_GH0Y_2357_MONOMER or MetaCyc_GH0Y_2402_MONOMER or MetaCyc_GH0Y_2465_MONOMER or MetaCyc_GH0Y_2477_MONOMER or MetaCyc_GH0Y_3092_MONOMER or MetaCyc_GH0Y_3162_MONOMER or MetaCyc_GH0Y_4883_MONOMER or MetaCyc_GH0Y_5074_MONOMER | -
MNXR23952_i | H(+) + NADH(2-) + a trans dodec-2-enoyl-[acp] ⇌ a dodecanoyl-[acp] + NAD(+) | intracellular | 1.3.1.9 | - | -
MNXR37884_i | CO(2) + a 3-oxo-myristoyl-[acp] + holo-[acyl-carrier protein] ⇌ a dodecanoyl-[acp] + a malonyl-[acp] | intracellular | 2.3.1.41 | - | -
MNXR37885_i | CO(2) + a 3-oxo-palmitoyl-[acp] + holo-[acyl-carrier protein] ⇌ a myristoyl-[acp] + a malonyl-[acp] | intracellular | 2.3.1.41 | MetaCyc_GH0Y_2926_MONOMER or MetaCyc_GH0Y_3060_MONOMER | -
MNXR64034_i | a cis-delta11-C30:1-[acp] + a malonyl-[acp] ⇌ a cis-delta13-3-oxo-C32:1-[acp] + CO(2) + holo-[acyl-carrier protein] | intracellular | 2.3.1.41 | MetaCyc_GH0Y_2926_MONOMER or MetaCyc_GH0Y_3060_MONOMER | -
MNXR64047_i | a cis-delta13-C32:1-[acp] + a malonyl-[acp] ⇌ a cis-delta15-3-oxo-C34:1-[acp] + CO(2) + holo-[acyl-carrier protein] | intracellular | 2.3.1.41 | MetaCyc_GH0Y_2926_MONOMER or MetaCyc_GH0Y_3060_MONOMER | -
MNXR64038_i | a cis-docos-3-enoyl-[acp] + a malonyl-[acp] ⇌ a cis-delta5-3-oxo-C24:1-[acp] + CO(2) + holo-[acyl-carrier protein] | intracellular | 2.3.1.41 | MetaCyc_GH0Y_2926_MONOMER or MetaCyc_GH0Y_3060_MONOMER | -
MNXR37881_i | CO(2) + a 3-oxo-octanoyl-[acp] + holo-[acyl-carrier protein] ⇌ a malonyl-[acp] + a hexanoyl-[acp] | intracellular | 2.3.1.41 | - | -
MNXR24531_i | CoA + CO(2) + a 3-oxo-behenoyl-[acp] ⇌ icosanoyl-CoA(4-) + a malonyl-[acp] | intracellular | 2.3.1.41 | MetaCyc_GH0Y_5115_MONOMER or MetaCyc_GH0Y_2926_MONOMER or MetaCyc_GH0Y_3060_MONOMER | -
MNXR37882_i | CO(2) + a 3-oxo-decanoyl-[acp] + holo-[acyl-carrier protein] ⇌ an octanoyl-[acp] + a malonyl-[acp] | intracellular | 2.3.1.41 | - | -
MNXR23950_i | H(+) + NADH(2-) + a trans oct-2-enoyl-[acp] ⇌ an octanoyl-[acp] + NAD(+) | intracellular | 1.3.1.9 | - | -
MNXR63794_i | H(+) + an octanoyl-[acp] + malonyl-CoA ⇌ CoA + CO(2) + a 3-oxo-decanoyl-[acp] | intracellular | 2.3.1.41 | MetaCyc_GH0Y_5115_MONOMER or MetaCyc_GH0Y_2926_MONOMER or MetaCyc_GH0Y_3060_MONOMER | -
MNXR8335_i: 1-Carboxyvinyl carboxyphosphonate phosphorylmutase (decarboxylating) | H(+) + 1-carboxylatovinyl carboxylatophosphonate(3-) ⇌ CO(2) + 3-[hydroxy(oxido)phosphoranyl]pyruvate(2-) | intracellular | 2.7.8.23 | MetaCyc_GH0Y_511_MONOMER | -
MNXR9564_i | H(+) + N(omega)-hydroxyarginine + CO(2) + succinate(2-) ⇌ 2-oxoglutarate + dioxygen + L-argininium(1+) | intracellular | 1.14.11.34 | - | -
MNXR62060_i | CO(2) + succinate(2-) + peptide-3-hydroxy-L-aspartate ⇌ a [protein]-L-aspartate + 2-oxoglutarate + dioxygen | intracellular | 1.14.11.16 | MetaCyc_GH0Y_5139_MONOMER or MetaCyc_GH0Y_3013_MONOMER or MetaCyc_GH0Y_3251_MONOMER or MetaCyc_GH0Y_3252_MONOMER | -
MNXR33709_i: L-Lysine:2-oxoglutarate 6-aminotransferase | 2-oxoglutarate + L-lysinium(1+) ⇌ allysine zwitterion + L-glutamate | intracellular | 2.6.1.36 | - | -
MNXR37110_i | ATP + an N10-formyl-tetrahydrofolate + L-glutamate ⇌ ADP + an N10-formyl-tetrahydrofolate + phosphate | intracellular | 6.3.2.17 | MetaCyc_GH0Y_5033_MONOMER | -
MNXR37935_i | a 5,10-methylene-tetrahydrofolate + ATP + L-glutamate ⇌ a 5,10-methylene-tetrahydrofolate + ADP + phosphate | intracellular | 6.3.2.17 | MetaCyc_GH0Y_5033_MONOMER | -
MNXR37108_i | a tetrahydrofolate-glutamate + ATP + L-glutamate ⇌ a tetrahydrofolate-glutamate + ADP + phosphate | intracellular | 6.3.2.17 | MetaCyc_GH0Y_5033_MONOMER | -
MNXR63924_i | 2 H(+) + diphosphate(3-) + AMP + glutamyl-queuosine at position 34 of a tRNAAsp ⇌ ATP + L-glutamate + queuosine at position 34 of a tRNAAsp | intracellular | 2.4.1.- | MetaCyc_GH0Y_3235_MONOMER | -
MNXR4244_i: L-phenylalanine,tetrahydrobiopterin:oxygen oxidoreductase(4-hydroxylating) | 5,6,7,8-tetrahydrobiopterin + dioxygen + L-phenylalanine ⇌ 4a-hydroxytetrahydrobiopterin + L-tyrosine zwitterion | intracellular | 1.14.16.1 | MetaCyc_GH0Y_2224_MONOMER | -
MNXR20110_i: Octane,reduced-rubredoxin:oxygen 1-oxidoreductase | H2O + octan-1-ol + an oxidized rubredoxin ⇌ dioxygen + octane + a reduced rubredoxin | intracellular | 1.14.15.3 | MetaCyc_GH0Y_5492_MONOMER | -
MNXR19333_i | nitroethane + dioxygen ⇌ nitrite + acetaldehyde + MNXM9214_i | intracellular | 1.13.12.16 | MetaCyc_GH0Y_5363_MONOMER or MetaCyc_GH0Y_5313_MONOMER or MetaCyc_GH0Y_429_MONOMER or MetaCyc_GH0Y_739_MONOMER or MetaCyc_GH0Y_3091_MONOMER or MetaCyc_GH0Y_3664_MONOMER or MetaCyc_GH0Y_4464_MONOMER | -
MNXR9226_i | H2O + cobalt-precorrin-5A ⇌ H(+) + cobalt-precorrin-5B + acetaldehyde | intracellular | 3.7.1.12 | - | -
MNXR9218_i | 2 H(+) + S-adenosyl-L-homocysteine + cobalt-precorrin-6A ⇌ S-adenosyl-L-methionine + cobalt-precorrin-5B | intracellular | 2.1.1.195 | - | -
MNXR37817_i | S-adenosyl-L-homocysteine + cobalt-precorrin-5A ⇌ S-adenosyl-L-methionine + cobalt-precorrin-4 | intracellular | 2.1.1.133 | - | -
MNXR37816_i | H(+) + S-adenosyl-L-methionine + cobalt-precorrin-3 ⇌ S-adenosyl-L-homocysteine + cobalt-precorrin-4 | intracellular | 2.1.1.131 | - | -